1852372.3 (emmamglass/ProbioticsAndWomensHealth): Galactose metabolism
Organism: Varibaculum massiliense
19 reactions and 12 genes.
The model file names no subsystems; reactions are grouped by the subsystem or pathway that their identifiers have in BiGG, VMH, KEGG or MetaCyc, so a group may be only a fragment of its pathway.
The model names genes by KEGG entries, such as actz:CWT12_04350. These are probably homologs, not this organism's own genes.

1. CTP:D-Tagatose 6-phosphate 1-phosphotransferase, EC 2.7.1.11
   CTP + D-Tagatose 6-phosphate <-> CDP + D-Tagatose 1,6-biphosphate + H+  (cytosol)
   Genes: actz:CWT12_04350

2. ITP:D-Tagatose 6-phosphate 1-phosphotransferase, EC 2.7.1.11
   ITP + D-Tagatose 6-phosphate <-> IDP + H+ + D-Tagatose 1,6-biphosphate  (cytosol)
   Genes: actz:CWT12_04350

3. UTP:D-Tagatose 6-phosphate 1-phosphotransferase, EC 2.7.1.11
   UTP + D-Tagatose 6-phosphate <-> UDP + H+ + D-Tagatose 1,6-biphosphate  (cytosol)
   Genes: actz:CWT12_04350

4. ATP:D-tagatose-6-phosphate 1-phosphotransferase, EC 2.7.1.11, 2.7.1.144, 2.7.1.56
   ATP + D-Tagatose 6-phosphate <-> ADP + H+ + D-Tagatose 1,6-biphosphate  (cytosol)
   Genes: actz:CWT12_04350

5. Lactose galactohydrolase, EC 3.2.1.108
   beta-Lactose + H2O <-> beta D-Galactose + ALPHA-D-GLUCOSE  (cytosol)
   Genes: tsc:TSC_c19250 or mcu:HMPREF0573_10985 or ece:Z4430 or arca:HC352_06060

6. Sucrose Alpha-Glucohydrolase, EC 3.2.1.10, 3.2.1.20, 3.2.1.26
   Sucrose + H2O <-> D-Fructose + ALPHA-D-GLUCOSE  (cytosol)
   Genes: avc:NCTC10951_01235 or rter:IDM49_10710

7. Stachyose Fructohydrolase, EC 3.2.1.26
   Stachyose + H2O <-> Manninotriose + D-Fructose  (cytosol)
   Genes: rter:IDM49_10710

8. Raffinose Fructohydrolase, EC 3.2.1.26
   Melitose + H2O <-> Melibiose + D-Fructose  (cytosol)
   Genes: rter:IDM49_10710

9. Melibiose Galactohydrolase, EC 3.2.1.22
   H2O + Melibiose <-> alpha-D-Galactose + ALPHA-D-GLUCOSE  (cytosol)
   Genes: mcu:HMPREF0573_10246

10. R06070, EC 3.2.1.-, 3.2.1.22
   H2O + Melitose <-> Sucrose + alpha-D-Galactose  (cytosol)
   Genes: mcu:HMPREF0573_10246

11. R03634, EC 3.2.1.22
   H2O + Stachyose <-> Melitose + alpha-D-Galactose  (cytosol)
   Genes: mcu:HMPREF0573_10246

12. Manninotriose Galactohydrolase, EC 3.2.1.22
   H2O + Manninotriose <-> Galactose + Melibiose  (cytosol)
   Genes: mcu:HMPREF0573_10246

13. Galactosylglycerol Galactohydrolase, EC 3.2.1.22
   Galactosylglycerol + H2O <-> Glycerol + Galactose  (cytosol)
   Genes: mcu:HMPREF0573_10246

14. Melibiitol Galactohydrolase, EC 3.2.1.22
   Melibiitol + H2O <-> Sorbitol + Galactose  (cytosol)
   Genes: mcu:HMPREF0573_10246

15. Epimelibiose Galactohydrolase, EC 3.2.1.22
   Epimelibiose + H2O <-> D-Mannose + Galactose  (cytosol)
   Genes: mcu:HMPREF0573_10246

16. 3-O-Alpha-D-Galactosyl-1D-Myo-Inositol Galactohydrolase, EC 3.2.1.22
   Galactinol + H2O <-> Galactose + L-Inositol  (cytosol)
   Genes: mcu:HMPREF0573_10246

17. ATP:D-galactose 1-phosphotransferase, EC 2.7.1.6
   ATP + Galactose <-> ADP + H+ + D-Galactose 1-phosphate  (cytosol)
   Genes: mcu:HMPREF0573_10904

18. UDPglucose:alpha-D-galactose-1-phosphate uridylyltransferase, EC 2.7.7.12
   D-Galactose 1-phosphate + UDP-glucose <-> UDP-galactose + Glucose-1-phosphate  (cytosol)
   Genes: mbak:MSBR3_2809

19. 4-epimerase, EC 5.1.3.2
   UDP-glucose <-> UDP-galactose  (cytosol)
   Genes: avu:BK816_03275 or cpc:Cpar_2055

Genes: actz:CWT12_04350, tsc:TSC_c19250, mcu:HMPREF0573_10985, ece:Z4430, arca:HC352_06060, avc:NCTC10951_01235, rter:IDM49_10710, avu:BK816_03275, cpc:Cpar_2055, mbak:MSBR3_2809, mcu:HMPREF0573_10246, mcu:HMPREF0573_10904